Organism: Populus trichocarpa
Source: PlantRegMap
Method: promoter motif matches that lie in conserved elements or pass the FunTFBS conservation filter

Targets with a functional binding site (FunTFBS) (11):
Potri.003G132100, Potri.005G206200, Potri.005G206700, Potri.006G087700, Potri.007G053100, Potri.007G105900, Potri.007G135400, Potri.008G061700, Potri.008G211300, Potri.010G196400, Potri.016G115400

Targets with a motif in a conserved element (83):
Potri.001G010100, Potri.001G065900, Potri.001G066400, Potri.001G081500, Potri.001G113000, Potri.001G152200, Potri.001G404100, Potri.001G458600, Potri.001G458800, Potri.002G200600, Potri.002G211300, Potri.004G031500, Potri.004G048900, Potri.004G147300, Potri.004G156300, Potri.004G236300, Potri.005G003100, Potri.005G063300, Potri.005G075800, Potri.005G182200, Potri.005G196100, Potri.005G251600, Potri.006G017500, Potri.006G043800, Potri.006G049300,
Potri.006G099500, Potri.006G205000, Potri.006G210000, Potri.006G265900, Potri.007G029800, Potri.007G030300, Potri.007G032900, Potri.007G046100, Potri.007G092700, Potri.007G093700, Potri.008G151600, Potri.009G014300, Potri.009G117700, Potri.009G122300, Potri.009G133700, Potri.010G009600, Potri.010G031000, Potri.010G048100, Potri.010G065600, Potri.010G125100, Potri.010G135100, Potri.011G023700, Potri.011G031300, Potri.011G100500, Potri.012G027500,
Potri.012G068800, Potri.012G087000, Potri.012G119800, Potri.013G035700, Potri.013G058600, Potri.013G061200, Potri.013G075000, Potri.013G085300, Potri.013G161000, Potri.013G161100, Potri.014G011500, Potri.014G037000, Potri.014G044300, Potri.014G054900, Potri.014G168100, Potri.014G175600, Potri.015G055600, Potri.016G043400, Potri.016G115200, Potri.016G130100, Potri.017G031500, Potri.017G072800, Potri.018G065200, Potri.018G079800, Potri.018G107400,
Potri.019G019300, Potri.019G052700, Potri.019G091200, Potri.019G118500, Potri.T058200, Potri.T121400, Potri.T130800, Potri.T161200

Regulon: Potri.010G240800 targets
